Polypeptide chain elongation in Candidatus Methylomirabilis limnetica

Class: Protein biosynthesis. Proteins placed by automatic annotation (unreviewed entries).

Other members. Genes: efp (CLG94_09220, A0A2T4TWF8)
